IMP biosynthesis via de novo pathway in Streptomyces lavendulae subsp. lavendulae

Class: Purine metabolism. Proteins placed by automatic annotation (unreviewed entries).

Sub-pathway: IMP from 5-formamido-1-(5-phospho-D-ribosyl)imidazole-4-carboxamide
Step 1 of 1: IMP cyclohydrolase (EC 3.5.4.10); phosphoribosylaminoimidazolecarboxamide formyltransferase (EC 2.1.2.3). Genes: purH (SLAV_15370, A0A2K8PEL7)
  IMP + H2O = 5-formamido-1-(5-phospho-D-ribosyl)imidazole-4-carboxamide [RHEA:18445]
  (6R)-10-formyltetrahydrofolate + 5-amino-1-(5-phospho-beta-D-ribosyl)imidazole-4-carboxamide = 5-formamido-1-(5-phospho-D-ribosyl)imidazole-4-carboxamide + (6S)-5,6,7,8-tetrahydrofolate [RHEA:22192]

Sub-pathway: N(1)-(5-phospho-D-ribosyl)glycinamide from 5-phospho-alpha-D-ribose 1-diphosphate
Step 1 of 2: amidophosphoribosyltransferase (EC 2.4.2.14). Genes: purF (SLAV_18295, A0A2K8PIN0)
  5-phospho-beta-D-ribosylamine + L-glutamate + diphosphate = 5-phospho-alpha-D-ribose 1-diphosphate + L-glutamine + H2O [RHEA:14905]
Step 2 of 2: phosphoribosylamine--glycine ligase (EC 6.3.4.13). Genes: purD (SLAV_18380, A0A2K8PFL8)
  5-phospho-beta-D-ribosylamine + glycine + ATP = N(1)-(5-phospho-beta-D-ribosyl)glycinamide + ADP + phosphate + H(+) [RHEA:17453]

Sub-pathway: N(2)-formyl-N(1)-(5-phospho-D-ribosyl)glycinamide from N(1)-(5-phospho-D-ribosyl)glycinamide (10-formyl THF route)
Step 1 of 1: phosphoribosylglycinamide formyltransferase 1 (EC 2.1.2.2). Genes: purN (SLAV_15375, A0A2K8PDY6)
  N(1)-(5-phospho-beta-D-ribosyl)glycinamide + (6R)-10-formyltetrahydrofolate = N(2)-formyl-N(1)-(5-phospho-beta-D-ribosyl)glycinamide + (6S)-5,6,7,8-tetrahydrofolate + H(+) [RHEA:15053]

Sub-pathway: 5-amino-1-(5-phospho-D-ribosyl)imidazole from N(2)-formyl-N(1)-(5-phospho-D-ribosyl)glycinamide
Step 1 of 2: phosphoribosylformylglycinamidine synthase (EC 6.3.5.3). Genes: purS (SLAV_18330, A0A2K8PFI3), purL (SLAV_18320, A0A2K8PHA8)
  N(2)-formyl-N(1)-(5-phospho-beta-D-ribosyl)glycinamide + L-glutamine + ATP + H2O = 2-formamido-N(1)-(5-O-phospho-beta-D-ribosyl)acetamidine + L-glutamate + ADP + phosphate + H(+) [RHEA:17129]
Step 1 of 2: phosphoribosylformylglycinamidine synthase (EC 6.3.5.3); glutaminase (EC 3.5.1.2). Genes: purQ (SLAV_18325, A0A2K8PFJ5)
  N(2)-formyl-N(1)-(5-phospho-beta-D-ribosyl)glycinamide + L-glutamine + ATP + H2O = 2-formamido-N(1)-(5-O-phospho-beta-D-ribosyl)acetamidine + L-glutamate + ADP + phosphate + H(+) [RHEA:17129]
  L-glutamine + H2O = L-glutamate + NH4(+) [RHEA:15889]
Step 2 of 2: phosphoribosylformylglycinamidine cyclo-ligase (EC 6.3.3.1). Genes: purM (SLAV_18290, A0A2K8PFH9)
  2-formamido-N(1)-(5-O-phospho-beta-D-ribosyl)acetamidine + ATP = 5-amino-1-(5-phospho-beta-D-ribosyl)imidazole + ADP + phosphate + H(+) [RHEA:23032]

Sub-pathway: 5-amino-1-(5-phospho-D-ribosyl)imidazole-4-carboxylate from 5-amino-1-(5-phospho-D-ribosyl)imidazole (N5-CAIR route)
Step 1 of 2: 5-(carboxyamino)imidazole ribonucleotide synthase (EC 6.3.4.18). Genes: purK (SLAV_22750, A0A2K8PKQ4)
  5-amino-1-(5-phospho-beta-D-ribosyl)imidazole + hydrogencarbonate + ATP = 5-carboxyamino-1-(5-phospho-D-ribosyl)imidazole + ADP + phosphate + 2 H(+) [RHEA:19317]
Step 2 of 2: 5-(carboxyamino)imidazole ribonucleotide mutase (EC 5.4.99.18). Genes: purE (SLAV_22755, A0A2K8PHZ8)
  5-carboxyamino-1-(5-phospho-D-ribosyl)imidazole + H(+) = 5-amino-1-(5-phospho-D-ribosyl)imidazole-4-carboxylate [RHEA:13193]

Sub-pathway: 5-amino-1-(5-phospho-D-ribosyl)imidazole-4-carboxamide from 5-amino-1-(5-phospho-D-ribosyl)imidazole-4-carboxylate
Step 1 of 2: phosphoribosylaminoimidazolesuccinocarboxamide synthase (EC 6.3.2.6). Genes: purC (SLAV_18365, A0A2K8PFH2)
  5-amino-1-(5-phospho-D-ribosyl)imidazole-4-carboxylate + L-aspartate + ATP = (2S)-2-[5-amino-1-(5-phospho-beta-D-ribosyl)imidazole-4-carboxamido]succinate + ADP + phosphate + 2 H(+) [RHEA:22628]
Step 2 of 2: adenylosuccinate lyase (EC 4.3.2.2). Genes: purB (SLAV_31210, A0A2K8PMS9)
  (2S)-2-[5-amino-1-(5-phospho-beta-D-ribosyl)imidazole-4-carboxamido]succinate = 5-amino-1-(5-phospho-beta-D-ribosyl)imidazole-4-carboxamide + fumarate [RHEA:23920]
  N(6)-(1,2-dicarboxyethyl)-AMP = fumarate + AMP [RHEA:16853]

Sub-pathway: formate from 10-formyl-5,6,7,8-tetrahydrofolate
Step 1 of 1: formyltetrahydrofolate deformylase (EC 3.5.1.10). Genes: purU (SLAV_17005, A0A2K8PEU3)
  (6R)-10-formyltetrahydrofolate + H2O = (6S)-5,6,7,8-tetrahydrofolate + formate + H(+) [RHEA:19833]
